NAD biosynthesis in Azoarcus KH32C

Genome GCF_000349945.1 (Betaproteobacteria); 7 of 9 orthologous groups present.

- NadB, Aspartate oxidase (COG0029; EC 1.4.3.16): AZKH_RS14075 (WP_041657347.1, 527 aa)
- NadA, Quinolinate synthase (COG0379; EC 2.5.1.72): AZKH_RS03340 (WP_015434329.1, 366 aa)
- NadC, Nicotinate-nucleotide pyrophosphorylase (COG0157; EC 2.4.2.19): AZKH_RS14610 (WP_015436558.1, 282 aa)
- PncB, Nicotinate phosphoribosyltransferase (COG1488; EC 6.3.4.21): AZKH_RS13820 (WP_015436405.1, 459 aa)
- NadD, Nicotinate mononucleotide adenylyltransferase (COG1057; EC 2.7.7.18): AZKH_RS02880 (WP_015434238.1, 227 aa)
- NadE, NAD+ synthase (COG0171; EC 6.3.1.5): AZKH_RS15820 (WP_015436791.1, 541 aa)
- PncC, Nicotinamide mononucleotide deamidase (COG1546; EC 3.5.1.42): AZKH_RS21425 (WP_015437898.1, 162 aa)
Not found in this genome: NadR (COG1056), NadR3 (COG3172)
